Organism: Thermocrinis minervae. Proteins placed by automatic annotation (unreviewed entries).

Sub-pathway: L-glutamate 5-semialdehyde from L-glutamate
Step 1 of 2: glutamate 5-kinase (EC 2.7.2.11). Genes: proB (SAMN05444391_1266, A0A1M6T1X4)
  L-glutamate + ATP = L-glutamyl 5-phosphate + ADP [RHEA:14877]
Step 2 of 2: glutamate-5-semialdehyde dehydrogenase (EC 1.2.1.41). Genes: proA (SAMN05444391_0141, A0A1M6Q9H7)
  L-glutamate 5-semialdehyde + phosphate + NADP(+) = L-glutamyl 5-phosphate + NADPH + H(+) [RHEA:19541]

Sub-pathway: L-proline from L-glutamate 5-semialdehyde
Step 1 of 1: pyrroline-5-carboxylate reductase (EC 1.5.1.2). Genes: proC (SAMN05444391_1066, A0A1M6SKV4)
  L-proline + NADP(+) = (S)-1-pyrroline-5-carboxylate + NADPH + 2 H(+) [RHEA:14109]
  L-proline + NAD(+) = (S)-1-pyrroline-5-carboxylate + NADH + 2 H(+) [RHEA:14105]

Pathway: L-proline biosynthesis (amino-acid biosynthesis) in Thermocrinis minervae.
